Base excision repair - Hippea maritima
KEGG pathway hmr03410
Organism: Hippea maritima (Prokaryotes > Bacteria > Campylobacterota > Hippea)
Projected from a reference pathway through KEGG orthologs, so not all of it need apply to this organism.
Class: Genetic Information Processing > Replication and repair

Genes:
- Hipma_0778: DNA-(apurinic or apyrimidinic site) lyase [K10773; EC 3.2.2.-, 4.2.99.18]
- Hipma_1279: endonuclease III [K10773; EC 3.2.2.-, 4.2.99.18]
- Hipma_0225: phage SPO1 DNA polymerase-related protein [K21929; EC 3.2.2.27]
- Hipma_0923: exodeoxyribonuclease III Xth [K01142; EC 3.1.11.2]
- Hipma_0883: endonuclease 4 [K01151; EC 3.1.21.2]
- Hipma_0863: single-stranded-DNA-specific exonuclease RecJ [K07462; EC 3.1.-.-]
- Hipma_0937: DNA ligase [K01972; EC 6.5.1.2]
